Organism: Zea mays
Source: MapMan bin assignment (MapMan store resource 537)

Genes assigned to this bin (3):
- LOC100282296 (uncharacterized LOC100282296)
- LOC606416 (protein disulfide isomerase 10)
- LOC606478 (protein disulfide isomerase11)

MapMan bin: Protein modification > cysteine disulfide formation > endoplasmic reticulum > protein disulfide isomerase (PDI-B)
Identifier: 18.12.1.3
Parent bin: Protein modification > cysteine disulfide formation > endoplasmic reticulum
